Organism: Solanum lycopersicum
Source: MapMan bin assignment (MapMan store resource 539)

Genes assigned to this bin (3):
- LOC101248453 (ATP synthase subunit d, mitochondrial)
- Solyc06g005020
- Solyc06g005010

MapMan bin: Cellular respiration > oxidative phosphorylation > ATP synthase complex > membrane MF0 subcomplex > subunit d
Identifier: 2.4.6.1.4
Parent bin: Cellular respiration > oxidative phosphorylation > ATP synthase complex > membrane MF0 subcomplex
